Organism: Massilia violaceinigra. Proteins placed by automatic annotation (unreviewed entries).

Sub-pathway: L-threonine from L-aspartate
Step 1 of 5: aspartate kinase (EC 2.7.2.4). Genes: CR152_27005 (A0A2D2DRZ8)
  L-aspartate + ATP = 4-phospho-L-aspartate + ADP [RHEA:23776]
Step 2 of 5: aspartate-semialdehyde dehydrogenase (EC 1.2.1.11). Genes: asd (CR152_16300, A0A2D2DLR1)
  L-aspartate 4-semialdehyde + phosphate + NADP(+) = 4-phospho-L-aspartate + NADPH + H(+) [RHEA:24284]
Step 4 of 5: homoserine kinase (EC 2.7.1.39). Genes: thrB (CR152_07500, A0A2D2DHC7)
  L-homoserine + ATP = O-phospho-L-homoserine + ADP + H(+) [RHEA:13985]

Not placed at a step:
Other members. Genes: CR152_16555 (A0A2D2DLX5)

Pathway: L-threonine biosynthesis (amino-acid biosynthesis) in Massilia violaceinigra.
